One subsystem of EMBL GEMs Alkalilimnicola ehrlichii MLHE 1, a genome-scale metabolic model of Alkalilimnicola ehrlichii MLHE 1: 88 reactions and 31 genes.
The model file names no subsystems; reactions are grouped by the subsystem or pathway that their identifiers have in BiGG, VMH, KEGG or MetaCyc, so a group may be only a fragment of its pathway.

- H+ [periplasm] + 3-Methylbutanoic acid [periplasm] => H+ [cytosol] + 3-Methylbutanoic acid [cytosol]. H+/Isovalerate symport (periplasm), encoded by WP_011629786.1.
- Sodium [periplasm] + 3-Methylbutanoic acid [periplasm] => Sodium [cytosol] + 3-Methylbutanoic acid [cytosol]. Na+/Isovalerate symport (periplasm), encoded by WP_011629786.1.
- H+ [periplasm] + 4-Hydroxybenzaldehyde [periplasm] => H+ [cytosol] + 4-Hydroxybenzaldehyde [cytosol]. 4-hydroxybenzoaldehyde transport in via proton symport  (periplasm), no gene assigned.
- H+ [periplasm] + 4-Hydroxyphenylacetate [periplasm] => H+ [cytosol] + 4-Hydroxyphenylacetate [cytosol]. 4 hydroxyphenylacetate transport in via proton symport periplasm, encoded by WP_011627954.1.
- Acetaldehyde [periplasm] <=> Acetaldehyde [cytosol]. Acetaldehyde reversible transport (periplasm), spontaneous (no gene).
- Acetate [periplasm] + H+ [periplasm] <=> Acetate [cytosol] + H+ [cytosol]. Acetate reversible transport via proton symport (periplasm), encoded by WP_011629786.1.
- Acetate [periplasm] + Sodium [periplasm] <=> Acetate [cytosol] + Sodium [cytosol]. Na+/Acetate symport (periplasm), encoded by WP_011629786.1.
- ATP [cytosol] + H2O [cytosol] + D-Alanyl-D-alanine [periplasm] => ADP [cytosol] + D-Alanyl-D-alanine [cytosol] + H+ [cytosol] + Phosphate [cytosol]. D-alanyl-D-alanine (DalaDala) transport via ABC system (periplasm), no gene assigned.
- Arsenite [cytosol] + Sodium [periplasm] => Sodium [cytosol] + Arsenite [periplasm]. Arsenite transporter via sodium antiport (periplasm), encoded by WP_011630442.1.
- Butyrate (n-C4:0) [periplasm] + H+ [periplasm] <=> Butyrate (n-C4:0) [cytosol] + H+ [cytosol]. Butyrate transport via proton symport, reversible (periplasm), encoded by WP_011629786.1.
- Butyrate (n-C4:0) [periplasm] + Sodium [periplasm] => Butyrate (n-C4:0) [cytosol] + Sodium [cytosol]. Butyrate transport via sodium symport (periplasm), encoded by WP_011629786.1.
- H+ [periplasm] + Benzaldehyde [periplasm] => H+ [cytosol] + Benzaldehyde [cytosol]. Benzaldehyde transport in via proton symport (periplasm), no gene assigned.
- ATP [cytosol] + H2O [cytosol] + Calcium [periplasm] => ADP [cytosol] + Calcium [cytosol] + H+ [cytosol] + Phosphate [cytosol]. Calcium transport via ABC system (periplasm) (EC 3.6.3.8), encoded by WP_011628405.1.
- ATP [cytosol] + H2O [cytosol] + Cys-Gly [periplasm] => ADP [cytosol] + Cys-Gly [cytosol] + H+ [cytosol] + Phosphate [cytosol]. L-Cysteinylglycine (Cys-Gly) transport via ABC system (periplasm), no gene assigned.
- Choline [periplasm] + H+ [periplasm] => Choline [cytosol] + H+ [cytosol]. Choline transport via proton symport (periplasm), encoded by WP_011628060.1 or WP_011629115.1.
- CO2 [periplasm] <=> CO2 [cytosol]. CO2 transporter via diffusion (periplasm), spontaneous (no gene).
- Co2+ [cytosol] + H+ [periplasm] + Potassium [periplasm] => H+ [cytosol] + Potassium [cytosol] + Co2+ [periplasm]. Cobalt transport out via proton antiporter (periplasm), encoded by WP_011628401.1 and WP_011628402.1 and WP_011628687.1 and WP_041718207.1.
- P-Cresol [cytosol] + H+ [periplasm] => H+ [cytosol] + P-Cresol [periplasm]. P-cresol transport out via proton antiport (periplasm), no gene assigned.
- ATP [cytosol] + L-Cysteine [cytosol] + H2O [cytosol] => ADP [cytosol] + H+ [cytosol] + Phosphate [cytosol] + L-Cysteine [periplasm]. L-cysteine export via ABC system (cytoplasm to periplasm) (EC 3.6.3.21), encoded by WP_011629384.1 and WP_083761898.1.
- D-Alanine [periplasm] + H+ [periplasm] => D-Alanine [cytosol] + H+ [cytosol]. D-alanine transport in via proton symport (periplasm), no gene assigned.
- Ethanol [periplasm] <=> Ethanol [cytosol]. Ethanol reversible transport via diffusion (periplasm), spontaneous (no gene).
- ATP [cytosol] + CoA [cytosol] + H+ [periplasm] + Isobutyrate [periplasm] => AMP [cytosol] + H+ [cytosol] + Diphosphate [cytosol] + Isobutyryl-CoA [cytosol]. Fatty-acid--CoA ligase (isobutanoate transport via vectoral Co-A coupling), encoded by WP_011627876.1.
- ATP [cytosol] + CoA [cytosol] + Butyrate (n-C4:0) [periplasm] + H+ [periplasm] => AMP [cytosol] + Butanoyl-CoA [cytosol] + H+ [cytosol] + Diphosphate [cytosol]. Fatty-acid--CoA ligase (butanoate transport via vectoral Co-A coupling), encoded by WP_011627876.1.
- ATP [cytosol] + CoA [cytosol] + H+ [periplasm] + 3-Methylbutanoic acid [periplasm] => AMP [cytosol] + H+ [cytosol] + Diphosphate [cytosol] + Isovaleryl-CoA [cytosol]. Fatty-acid--CoA ligase (isovalerate transport via vectoral Co-A coupling), encoded by WP_011627876.1.
- GTP [cytosol] + H2O [cytosol] + Fe3+ [periplasm] => Fe3+ [cytosol] + GDP [cytosol] + H+ [cytosol] + Phosphate [cytosol]. Iron (III) transport via ABC system (GTP) (periplasm), encoded by WP_041717883.1.
- ATP [cytosol] + Enterochelin [cytosol] + H2O [cytosol] => ADP [cytosol] + H+ [cytosol] + Phosphate [cytosol] + Enterochelin [periplasm]. Enterochelin transport2 via ABC system periplasm, encoded by WP_011629903.1.
- ATP [cytosol] + H2O [cytosol] + Glycerophosphoglycerol [periplasm] => ADP [cytosol] + Glycerophosphoglycerol [cytosol] + H+ [cytosol] + Phosphate [cytosol]. Sn-glycerol-3-phosphoglycerol transport via ABC system (periplasm), no gene assigned.
- D-Glucuronate [periplasm] + H+ [periplasm] <=> D-Glucuronate [cytosol] + H+ [cytosol]. D-glucuronate transport via proton symport, reversible (periplasm), no gene assigned.
- Phosphate [cytosol] + Glycerol 3-phosphate [periplasm] => Glycerol 3-phosphate [cytosol] + Phosphate [periplasm]. Glycerol-3-phosphate : phosphate antiporter (periplasm), no gene assigned.
- Glycolate [periplasm] + H+ [periplasm] <=> Glycolate [cytosol] + H+ [cytosol]. Glycolate transport via proton symport, reversible (periplasm), encoded by WP_011630015.1.
- Glycerol [cytosol] <=> Glycerol [periplasm]. Glycerol transport via channel (periplasm), spontaneous (no gene).
- Guanine [periplasm] <=> Guanine [cytosol]. Guanine transport via diffusion (periplasm), no gene assigned.
- H2O [periplasm] <=> H2O [cytosol]. H2O transport via diffusion (periplasm), spontaneous (no gene).
- H2 [periplasm] <=> H2 [cytosol]. Hydrogen transport diffusion (periplasm), spontaneous (no gene).
- H+ [periplasm] + L-Isoleucine [periplasm] <=> H+ [cytosol] + L-Isoleucine [cytosol]. L-isoleucine reversible transport via proton symport (periplasm), no gene assigned.
- ATP [cytosol] + H2O [cytosol] + KDO(2)-lipid IV(A) [cytosol] => ADP [cytosol] + H+ [cytosol] + Phosphate [cytosol] + KDO(2)-lipid IV(A) [periplasm]. KDO(2)-lipid IV A transport via ABC system (periplasm), encoded by WP_011629114.1 or WP_011630536.1.
- Methanol [periplasm] <=> Methanol [cytosol]. Methanol reversible transport via diffusion (periplasm), spontaneous (no gene).
- H+ [periplasm] + Mn2+ [periplasm] => H+ [cytosol] + Mn2+ [cytosol]. Manganese (Mn+2) transport in via proton symport (periplasm), encoded by WP_011628789.1 and WP_011628790.1 and WP_011628791.1.
- Nickel [cytosol] + H+ [periplasm] + Potassium [periplasm] => H+ [cytosol] + Potassium [cytosol] + Nickel [periplasm]. Nickel transport out via antiport (periplasm), encoded by WP_011628401.1 and WP_011628402.1 and WP_011628687.1 and WP_041718207.1.
- H+ [periplasm] + Nitrate [periplasm] => H+ [cytosol] + Nitrate [cytosol]. Nitrate transport in via proton symport (periplasm), encoded by WP_011627944.1.
- Formate [cytosol] + Oxalate [periplasm] <=> Oxalate [cytosol] + Formate [periplasm]. Oxalate:Formate antiporter (periplasm), no gene assigned.
- ATP [cytosol] + H2O [cytosol] + 1,2-didodecanoyl-sn-glycerol 3-phosphate [cytosol] => ADP [cytosol] + H+ [cytosol] + Phosphate [cytosol] + 1,2-didodecanoyl-sn-glycerol 3-phosphate [periplasm]. Phosphatidate transport via ABC system (n-C12:0, periplasm), encoded by WP_011629114.1 or WP_011630536.1.
- ATP [cytosol] + H2O [cytosol] + 1,2-ditetradecanoyl-sn-glycerol 3-phosphate [cytosol] => ADP [cytosol] + H+ [cytosol] + Phosphate [cytosol] + 1,2-ditetradecanoyl-sn-glycerol 3-phosphate [periplasm]. Phosphatidate transport via ABC system (n-C14:0, periplasm), encoded by WP_011629114.1 or WP_011630536.1.
- ATP [cytosol] + H2O [cytosol] + 1,2-ditetradec-7-enoyl-sn-glycerol 3-phosphate [cytosol] => ADP [cytosol] + H+ [cytosol] + Phosphate [cytosol] + 1,2-ditetradec-7-enoyl-sn-glycerol 3-phosphate [periplasm]. Phosphatidate transport via ABC system (n-C14:1, periplasm), encoded by WP_011629114.1 or WP_011630536.1.
- ATP [cytosol] + H2O [cytosol] + 1,2-dihexadecanoyl-sn-glycerol 3-phosphate [cytosol] => ADP [cytosol] + H+ [cytosol] + Phosphate [cytosol] + 1,2-dihexadecanoyl-sn-glycerol 3-phosphate [periplasm]. Phosphatidate transport via ABC system (n-C16:0, periplasm), encoded by WP_011629114.1 or WP_011630536.1.
- ATP [cytosol] + H2O [cytosol] + 1,2-dihexadec-9-enoyl-sn-glycerol 3-phosphate [cytosol] => ADP [cytosol] + H+ [cytosol] + Phosphate [cytosol] + 1,2-dihexadec-9-enoyl-sn-glycerol 3-phosphate [periplasm]. Phosphatidate transport via ABC system (n-C16:1, periplasm), encoded by WP_011629114.1 or WP_011630536.1.
- ATP [cytosol] + H2O [cytosol] + 1,2-dioctadecanoyl-sn-glycerol 3-phosphate [cytosol] => ADP [cytosol] + H+ [cytosol] + Phosphate [cytosol] + 1,2-dioctadecanoyl-sn-glycerol 3-phosphate [periplasm]. Phosphatidate transport via ABC system (n-C18:0, periplasm), encoded by WP_011629114.1 or WP_011630536.1.
- ATP [cytosol] + H2O [cytosol] + 1,2-dioctadec-11-enoyl-sn-glycerol 3-phosphate [cytosol] => ADP [cytosol] + H+ [cytosol] + Phosphate [cytosol] + 1,2-dioctadec-11-enoyl-sn-glycerol 3-phosphate [periplasm]. Phosphatidate transport via ABC system (n-C18:1, periplasm), encoded by WP_011629114.1 or WP_011630536.1.
- ATP [cytosol] + H2O [cytosol] + Phosphatidylethanolamine (didodecanoyl, n-C12:0) [cytosol] => ADP [cytosol] + H+ [cytosol] + Phosphate [cytosol] + Phosphatidylethanolamine (didodecanoyl, n-C12:0) [periplasm]. Phosphatidylethanolamine transport via ABC system (n-C12:0, periplasm), encoded by WP_011627873.1 or WP_011629114.1 or WP_011630536.1.
- ATP [cytosol] + H2O [cytosol] + Phosphatidylethanolamine (ditetradecanoyl, n-C14:0) [cytosol] => ADP [cytosol] + H+ [cytosol] + Phosphate [cytosol] + Phosphatidylethanolamine (ditetradecanoyl, n-C14:0) [periplasm]. Phosphatidylethanolamine transport via ABC system (n-C14:0, periplasm), encoded by WP_011629114.1 or WP_011630536.1.
- ATP [cytosol] + H2O [cytosol] + Phosphatidylethanolamine (ditetradec-7-enoyl, n-C14:1) [cytosol] => ADP [cytosol] + H+ [cytosol] + Phosphate [cytosol] + Phosphatidylethanolamine (ditetradec-7-enoyl, n-C14:1) [periplasm]. Phosphatidylethanolamine transport via ABC system (n-C14:1, periplasm), encoded by WP_011629114.1 or WP_011630536.1.
- ATP [cytosol] + H2O [cytosol] + Phosphatidylethanolamine (dihexadecanoyl, n-C16:0) [cytosol] => ADP [cytosol] + H+ [cytosol] + Phosphate [cytosol] + Phosphatidylethanolamine (dihexadecanoyl, n-C16:0) [periplasm]. Phosphatidylethanolamine transport via ABC system (n-C16:0, periplasm), encoded by WP_011627873.1 or WP_011629114.1 or WP_011630536.1.
- ATP [cytosol] + H2O [cytosol] + Phosphatidylethanolamine (dihexadec-9enoyl, n-C16:1) [cytosol] => ADP [cytosol] + H+ [cytosol] + Phosphate [cytosol] + Phosphatidylethanolamine (dihexadec-9enoyl, n-C16:1) [periplasm]. Phosphatidylethanolamine transport via ABC system (n-C16:1, periplasm), encoded by WP_011627873.1 or WP_011629114.1 or WP_011630536.1.
- ATP [cytosol] + H2O [cytosol] + Phosphatidylethanolamine (dioctadecanoyl, n-C18:0) [cytosol] => ADP [cytosol] + H+ [cytosol] + Phosphate [cytosol] + Phosphatidylethanolamine (dioctadecanoyl, n-C18:0) [periplasm]. Phosphatidylethanolamine transport via ABC system (n-C18:0, periplasm), encoded by WP_011627873.1 or WP_011629114.1 or WP_011630536.1.
- ATP [cytosol] + H2O [cytosol] + Phosphatidylethanolamine (dioctadec-11-enoyl, n-C18:1) [cytosol] => ADP [cytosol] + H+ [cytosol] + Phosphate [cytosol] + Phosphatidylethanolamine (dioctadec-11-enoyl, n-C18:1) [periplasm]. Phosphatidylethanolamine transport via ABC system (n-C18:1, periplasm), encoded by WP_011627873.1 or WP_011629114.1 or WP_011630536.1.
- ATP [cytosol] + H2O [cytosol] + Phosphatidylglycerol (didodecanoyl, n-C12:0) [cytosol] => ADP [cytosol] + H+ [cytosol] + Phosphate [cytosol] + Phosphatidylglycerol (didodecanoyl, n-C12:0) [periplasm]. Phosphatidylglycerol transport via ABC system (n-C12:0, periplasm), encoded by WP_011629114.1 or WP_011630536.1.
- ATP [cytosol] + H2O [cytosol] + Phosphatidylglycerol (ditetradecanoyl, n-C14:0) [cytosol] => ADP [cytosol] + H+ [cytosol] + Phosphate [cytosol] + Phosphatidylglycerol (ditetradecanoyl, n-C14:0) [periplasm]. Phosphatidylglycerol transport via ABC system (n-C14:0, periplasm), encoded by WP_011629114.1 or WP_011630536.1.
- ATP [cytosol] + H2O [cytosol] + Phosphatidylglycerol (ditetradec-7-enoyl, n-C14:1) [cytosol] => ADP [cytosol] + H+ [cytosol] + Phosphate [cytosol] + Phosphatidylglycerol (ditetradec-7-enoyl, n-C14:1) [periplasm]. Phosphatidylglycerol transport via ABC system (n-C14:1, periplasm), encoded by WP_011629114.1 or WP_011630536.1.
- ATP [cytosol] + H2O [cytosol] + Phosphatidylglycerol (dihexadecanoyl, n-C16:0) [cytosol] => ADP [cytosol] + H+ [cytosol] + Phosphate [cytosol] + Phosphatidylglycerol (dihexadecanoyl, n-C16:0) [periplasm]. Phosphatidylglycerol transport via ABC system (n-C16:0, periplasm), encoded by WP_011629114.1 or WP_011630536.1.
- ATP [cytosol] + H2O [cytosol] + Phosphatidylglycerol (dihexadec-9-enoyl, n-C16:1) [cytosol] => ADP [cytosol] + H+ [cytosol] + Phosphate [cytosol] + Phosphatidylglycerol (dihexadec-9-enoyl, n-C16:1) [periplasm]. Phosphatidylglycerol transport via ABC system (n-C16:1, periplasm), encoded by WP_011629114.1 or WP_011630536.1.
- ATP [cytosol] + H2O [cytosol] + Phosphatidylglycerol (dioctadecanoyl, n-C18:0) [cytosol] => ADP [cytosol] + H+ [cytosol] + Phosphate [cytosol] + Phosphatidylglycerol (dioctadecanoyl, n-C18:0) [periplasm]. Phosphatidylglycerol transport via ABC system (n-C18:0, periplasm), encoded by WP_011629114.1 or WP_011630536.1.
- ATP [cytosol] + H2O [cytosol] + Phosphatidylglycerol (dioctadec-11-enoyl, n-C18:1) [cytosol] => ADP [cytosol] + H+ [cytosol] + Phosphate [cytosol] + Phosphatidylglycerol (dioctadec-11-enoyl, n-C18:1) [periplasm]. Phosphatidylglycerol transport via ABC system (n-C18:1, periplasm), encoded by WP_011629114.1 or WP_011630536.1.
- ATP [cytosol] + H2O [cytosol] + Phosphatidylglycerophosphate (didodecanoyl, n-C12:0) [cytosol] => ADP [cytosol] + H+ [cytosol] + Phosphate [cytosol] + Phosphatidylglycerophosphate (didodecanoyl, n-C12:0) [periplasm]. Phosphatidylglycerophosphate transport via ABC system (n-C12:0, periplasm), encoded by WP_011627873.1 or WP_011629114.1 or WP_011630536.1.
- ATP [cytosol] + H2O [cytosol] + Phosphatidylglycerophosphate (ditetradecanoyl, n-C14:0) [cytosol] => ADP [cytosol] + H+ [cytosol] + Phosphate [cytosol] + Phosphatidylglycerophosphate (ditetradecanoyl, n-C14:0) [periplasm]. Phosphatidylglycerophosphate transport via ABC system (n-C14:0, periplasm), encoded by WP_011629114.1 or WP_011630536.1.
- ATP [cytosol] + H2O [cytosol] + Phosphatidylglycerophosphate (ditetradec-7-enoyl, n-C14:1) [cytosol] => ADP [cytosol] + H+ [cytosol] + Phosphate [cytosol] + Phosphatidylglycerophosphate (ditetradec-7-enoyl, n-C14:1) [periplasm]. Phosphatidylglycerophosphate transport via ABC system (n-C14:1, periplasm), encoded by WP_011629114.1 or WP_011630536.1.
- ATP [cytosol] + H2O [cytosol] + Phosphatidylglycerophosphate (dihexadecanoyl, n-C16:0) [cytosol] => ADP [cytosol] + H+ [cytosol] + Phosphate [cytosol] + Phosphatidylglycerophosphate (dihexadecanoyl, n-C16:0) [periplasm]. Phosphatidylglycerophosphate transport via ABC system (n-C16:0, periplasm), encoded by WP_011627873.1 or WP_011629114.1 or WP_011630536.1.
- ATP [cytosol] + H2O [cytosol] + Phosphatidylglycerophosphate (dihexadec-9-enoyl, n-C16:1) [cytosol] => ADP [cytosol] + H+ [cytosol] + Phosphate [cytosol] + Phosphatidylglycerophosphate (dihexadec-9-enoyl, n-C16:1) [periplasm]. Phosphatidylglycerophosphate transport via ABC system (n-C16:1, periplasm), encoded by WP_011627873.1 or WP_011629114.1 or WP_011630536.1.
- ATP [cytosol] + H2O [cytosol] + Phosphatidylglycerophosphate (dioctadecanoyl, n-C18:0) [cytosol] => ADP [cytosol] + H+ [cytosol] + Phosphate [cytosol] + Phosphatidylglycerophosphate (dioctadecanoyl, n-C18:0) [periplasm]. Phosphatidylglycerophosphate transport via ABC system (n-C18:0, periplasm), encoded by WP_011627873.1 or WP_011629114.1 or WP_011630536.1.
- ATP [cytosol] + H2O [cytosol] + Phosphatidylglycerophosphate (dioctadec-11-enoyl, n-C18:1) [cytosol] => ADP [cytosol] + H+ [cytosol] + Phosphate [cytosol] + Phosphatidylglycerophosphate (dioctadec-11-enoyl, n-C18:1) [periplasm]. Phosphatidylglycerophosphate transport via ABC system (n-C18:1, periplasm), encoded by WP_011627873.1 or WP_011629114.1 or WP_011630536.1.
- 3 Sodium [periplasm] + Phosphate [periplasm] => 3 Sodium [cytosol] + Phosphate [cytosol]. Phosphate transport in via three Na+ symporter (periplasm), encoded by WP_011630434.1.
- H+ [periplasm] + Propionate (n-C3:0) [periplasm] => H+ [cytosol] + Propionate (n-C3:0) [cytosol]. H+/Propionate symporter (periplasm), encoded by WP_011629786.1.
- Sodium [periplasm] + Propionate (n-C3:0) [periplasm] => Sodium [cytosol] + Propionate (n-C3:0) [cytosol]. Na+/Propionate symporter (periplasm), encoded by WP_011629786.1.
- H+ [periplasm] + Phenylpropanoate [periplasm] <=> H+ [cytosol] + Phenylpropanoate [cytosol]. 3-phenylpropionate transport via proton symport, reversible (periplasm), encoded by WP_011628971.1.
- ATP [cytosol] + H2O [cytosol] + L-Prolinylglycine [periplasm] => ADP [cytosol] + H+ [cytosol] + Phosphate [cytosol] + L-Prolinylglycine [cytosol]. L-Prolinylglycine (Pro-Gly) transport via ABC system (periplasm), no gene assigned.
- ATP [cytosol] + H2O [cytosol] + Putrescine [periplasm] => ADP [cytosol] + H+ [cytosol] + Phosphate [cytosol] + Putrescine [cytosol]. Putrescine transport via ABC system (periplasm) (EC 3.6.3.31), encoded by WP_011628944.1.
- H+ [periplasm] + Pyruvate [periplasm] <=> H+ [cytosol] + Pyruvate [cytosol]. Pyruvate reversible transport via proton symport (periplasm), encoded by WP_011629786.1.
- Sodium [periplasm] + Pyruvate [periplasm] => Sodium [cytosol] + Pyruvate [cytosol]. Pyruvate transport via sodium symport, encoded by WP_011629786.1.
- ATP [cytosol] + H2O [cytosol] + Salmochelin-S4 [cytosol] => ADP [cytosol] + H+ [cytosol] + Phosphate [cytosol] + Salmochelin-S4 [periplasm]. Salmochelin S4 transport via ABC system periplasm, encoded by WP_011629903.1.
- ATP [cytosol] + H2O [cytosol] + Taurine [periplasm] => ADP [cytosol] + H+ [cytosol] + Phosphate [cytosol] + Taurine [cytosol]. Taurine transport via ABC system (periplasm) (EC 3.6.3.36), no gene assigned.
- Zinc [cytosol] + H+ [periplasm] + Potassium [periplasm] => H+ [cytosol] + Potassium [cytosol] + Zinc [periplasm]. Zinc transport out via antiport (periplasm), encoded by WP_011628401.1 and WP_011628402.1 and WP_011628687.1 and WP_041718207.1.
- H+ [periplasm] + Arsenate [periplasm] <=> Arsenate [cytosol] + H+ [cytosol]. Arsenate reversible transport via symport (periplasm), no gene assigned.
- Arsenate [cytosol] + Sodium [periplasm] => Sodium [cytosol] + Arsenate [periplasm]. Arsenate transporter via sodium antiport (periplasm), encoded by WP_011630442.1.
- H+ [periplasm] + D Arabinose [periplasm] => H+ [cytosol] + D Arabinose [cytosol]. D-arabinose transport via proton symport (periplasm), encoded by WP_083761816.1.
- H+ [periplasm] + D Arabinose [cytosol] => H+ [cytosol] + D Arabinose [periplasm]. D-arabinose transport via proton antiport (periplasm), no gene assigned.
- GTP [cytosol] + H2O [cytosol] + Fe2+ [periplasm] => Fe2+ [cytosol] + GDP [cytosol] + H+ [cytosol] + Phosphate [cytosol]. Iron (II) transport via ABC system (GTP) (periplasm), encoded by WP_041717883.1.
- Fe2+ [cytosol] + H+ [periplasm] + Potassium [periplasm] => H+ [cytosol] + Potassium [cytosol] + Fe2+ [periplasm]. Iron(II) transport out via antiport (periplasm), encoded by WP_011628401.1 and WP_011628402.1 and WP_011628687.1 and WP_041718207.1.
- ATP [cytosol] + Reduced glutathione [cytosol] + H2O [cytosol] => ADP [cytosol] + H+ [cytosol] + Phosphate [cytosol] + Reduced glutathione [periplasm]. Glutathione export via ABC system (cytoplasm to periplasm), encoded by WP_011629384.1 and WP_083761898.1.
- ATP [cytosol] + H2O [cytosol] + Reduced glutathione [periplasm] => ADP [cytosol] + Reduced glutathione [cytosol] + H+ [cytosol] + Phosphate [cytosol]. Reduced glutathione via ABC system (periplasm), encoded by WP_011628831.1 and WP_011628832.1 and WP_011628833.1 and WP_011630005.1.

Subsystem: Transport, Inner Membrane